Organism: Chryseotalea sanaruensis. Proteins placed by automatic annotation (unreviewed entries).

Sub-pathway: chorismate from D-erythrose 4-phosphate and phosphoenolpyruvate
Step 3 of 7: 3-dehydroquinate dehydratase (EC 4.2.1.10). Genes: aroQ (SanaruYs_03990, A0A401U5F0)
  3-dehydroquinate = 3-dehydroshikimate + H2O [RHEA:21096]
Step 5 of 7: shikimate kinase (EC 2.7.1.71). Genes: aroK (SanaruYs_23920, A0A401UB66)
  shikimate + ATP = 3-phosphoshikimate + ADP + H(+) [RHEA:13121]
Step 6 of 7: 3-phosphoshikimate 1-carboxyvinyltransferase (EC 2.5.1.19). Genes: SanaruYs_25600 (A0A401UBT6)
  3-phosphoshikimate + phosphoenolpyruvate = 5-O-(1-carboxyvinyl)-3-phosphoshikimate + phosphate [RHEA:21256]
Step 7 of 7: chorismate synthase (EC 4.2.3.5). Genes: aroC (SanaruYs_10030, A0A401U7C3)
  5-O-(1-carboxyvinyl)-3-phosphoshikimate = chorismate + phosphate [RHEA:21020]

Pathway: chorismate biosynthesis (metabolic intermediate biosynthesis) in Chryseotalea sanaruensis.
